Cell cycle

Organism: Humulus lupulus var. lupulus
Source: Plant Reactome R-HLP-9640670; GO: cell cycle (GO:0007049)

Inferred computationally, by protein orthology, from the curated rice pathway; names of forms and residue numbers follow that pathway's proteins.

Parent pathway: Cellular processes
Contains the pathways:
- Mitosis

Members (sub-pathways included) (88): HUMLU_pri_000024F.g22.t2, HUMLU_pri_000069F.g101.t1, HUMLU_pri_000081F.g47.t1, HUMLU_pri_000120F.g32.t1, HUMLU_pri_000156F.g11.t1, HUMLU_pri_000156F.g132.t1, HUMLU_pri_000156F.g35.t1, HUMLU_pri_000181F.g2.t2, HUMLU_pri_000217F.g29.t3, HUMLU_pri_000218F.g77.t1, HUMLU_pri_000270F.g16.t2, HUMLU_pri_000300F.g56.t1, HUMLU_pri_000318F.g24.t1, HUMLU_pri_000416F.g11.t2, HUMLU_pri_000454F.g30.t3, HUMLU_pri_000473F.g20.t1, HUMLU_pri_000587F.g25.t1, HUMLU_pri_000644F.g26.t2, HUMLU_pri_000672F.g30.t1, HUMLU_pri_000687F.g14.t2, HUMLU_pri_000744F.g17.t1, HUMLU_pri_000794F.g13.t1, HUMLU_pri_000823F.g1.t1, HUMLU_pri_000842F.g34.t2, HUMLU_pri_000843F.g33.t8, HUMLU_pri_000978F.g19.t1, HUMLU_pri_000978F.g62.t1, HUMLU_pri_001069F.g4.t1, HUMLU_pri_001124F.g2.t1, HUMLU_pri_001227F.g9.t1, HUMLU_pri_001297F.g13.t1, HUMLU_pri_001420F.g5.t1, HUMLU_pri_001452F.g14.t2, HUMLU_pri_001452F.g15.t1, HUMLU_pri_001472F.g14.t1, HUMLU_pri_001491F.g13.t2, HUMLU_pri_001541F.g17.t4, HUMLU_pri_001853F.g2.t1, HUMLU_pri_001853F.g4.t1, HUMLU_pri_002036F.g20.t1, HUMLU_pri_002069F.g2.t2, HUMLU_pri_002165F.g18.t1, HUMLU_pri_002223F.g44.t1, HUMLU_pri_002335F.g9.t1, HUMLU_pri_002355F.g16.t1, HUMLU_pri_002355F.g17.t1, HUMLU_pri_002610F.g5.t1, HUMLU_pri_002827F.g16.t1, HUMLU_pri_002827F.g17.t1, HUMLU_pri_002843F.g4.t1, HUMLU_pri_002869F.g12.t1, HUMLU_pri_002985F.g3.t2, HUMLU_pri_003000F.g14.t1, HUMLU_pri_003029F.g1.t1, HUMLU_pri_003178F.g4.t1, HUMLU_pri_003182F.g3.t2, HUMLU_pri_003182F.g4.t1, HUMLU_pri_003273F.g4.t1, HUMLU_pri_003434F.g2.t2, HUMLU_pri_003434F.g5.t1, HUMLU_pri_003591F.g1.t2, HUMLU_pri_003622F.g6.t1, HUMLU_pri_003834F.g1.t1, HUMLU_pri_003985F.g3.t1, HUMLU_pri_004126F.g3.t1, HUMLU_pri_004296F.g18.t1, HUMLU_pri_004296F.g25.t7, HUMLU_pri_004344F.g1.t1, HUMLU_pri_004503F.g2.t1, HUMLU_pri_004605F.g4.t1, HUMLU_pri_004610F.g13.t1, HUMLU_pri_004621F.g5.t1, HUMLU_pri_004655F.g5.t1, HUMLU_pri_004867F.g8.t3, HUMLU_pri_004988F.g2.t1, HUMLU_pri_005012F.g1.t3, HUMLU_pri_005235F.g11.t1, HUMLU_pri_005445F.g7.t1, HUMLU_pri_005732F.g4.t1, HUMLU_pri_005809F.g9.t1, HUMLU_pri_005911F.g5.t2, HUMLU_pri_006196F.g13.t1, HUMLU_pri_006261F.g4.t1, HUMLU_pri_007066F.g12.t4, HUMLU_pri_007092F.g2.t1, HUMLU_pri_007442F.g7.t1, HUMLU_pri_009508F.g2.t1, HUMLU_pri_009959F.g4.t2